# RNA biosynthesis > transcriptional regulation > transcription factor (PLATZ)

Organism: Chenopodium quinoa
Source: MapMan bin assignment (MapMan store resource 546)

Genes assigned to this bin (10):
- aur62002087-ra
- aur62007300-ra
- aur62007482-ra
- aur62011240-ra
- aur62012367-ra
- aur62031495-ra
- aur62038081-ra
- aur62038169-ra
- aur62041463-ra
- aur62042708-ra

Identifier: 15.5.40
Parent bin: RNA biosynthesis > transcriptional regulation
